Hexose metabolism in Oceanomicrobium pacificus

Class: Carbohydrate metabolism. Proteins placed by automatic annotation (unreviewed entries).

Member: aldose 1-epimerase (EC 5.1.3.3). Genes: GSH16_11190 (A0A6B0TQ03), GSH16_12010 (A0A6B0TY03)
  alpha-D-glucose = beta-D-glucose [RHEA:10264]
